Nicotinate and nicotinamide metabolism in unclassified Clostridiales 5 (metagenomic species pangenome msp_0317)
Subsystem of Gut microbiome atlas model msp_0317, a genome-scale metabolic model of unclassified Clostridiales 5 (metagenomic species pangenome msp_0317). It holds 17 reactions.
The model file names no subsystems; reactions are grouped by the subsystem or pathway that their identifiers have in BiGG, VMH, KEGG or MetaCyc, so a group may be only a fragment of its pathway.

reaction | equation | compartment | EC | gene rule | PMID
rxn00076: NAD+ phosphohydrolase | H2O + NAD -> AMP + Nicotinamide ribonucleotide | cytosol | 3.6.1.22, 3.6.1.9 | - | -
rxn00105: ATP:nicotinamide-nucleotide adenylyltransferase | ATP + Nicotinamide ribonucleotide <-> NAD + PPi | cytosol | 2.7.7.1, 2.7.7.18 | - | -
rxn01669: Nicotinamide-D-ribonucleotide amidohydrolase | H2O + Nicotinamide ribonucleotide -> NH3 + Nicotinate ribonucleotide | cytosol | 3.5.1.42 | - | -
rxn01265: Nicotinate D-ribonucleotide:pyrophosphate phosphoribosyltransferase | PPi + Nicotinate ribonucleotide <-> H+ + PRPP + Niacin | cytosol | 2.4.2.11 | - | -
rxn01647: Nicotinate D-ribonucleoside:orthophosphate ribosyltransferase | Phosphate + Nicotinate D-ribonucleoside <-> Niacin + Ribose 1-phosphate | cytosol | 2.4.2.1 | - | -
rxn01646: N-Ribosylnicotinamide:orthophosphate ribosyltransferase | Phosphate + N-Ribosylnicotinamide <-> Nicotinamide + Ribose 1-phosphate | cytosol | 2.4.2.1 | - | -
rxn00938: Nicotinamide amidohydrolase | H2O + Nicotinamide -> NH3 + Niacin | cytosol | 3.5.1.19 | - | -
rxn02155: ATP:nicotinamide-nucleotide adenylyltransferase | ATP + Nicotinate ribonucleotide <-> PPi + Deamido-NAD | cytosol | 2.7.7.1, 2.7.7.18 | - | -
rxn00138: Deamino-NAD+:ammonia ligase (AMP-forming) | ATP + NH3 + Deamido-NAD -> NAD + PPi + AMP | cytosol | 6.3.1.5 | - | -
rxn00190: Deamido-NAD+:L-glutamine amido-ligase (AMP-forming) | H2O + ATP + L-Glutamine + Deamido-NAD -> NAD + PPi + AMP + L-Glutamate | cytosol | 6.3.5.1 | - | -
rxn02154: Deamino-NAD+ nucleotidohydrolase | H2O + Deamido-NAD -> AMP + Nicotinate ribonucleotide | cytosol | 3.6.1.9, 3.6.1.22 | - | -
rxn02400: Nicotinate D-ribonucleotide phosphohydrolase | H2O + Nicotinate ribonucleotide -> Phosphate + H+ + Nicotinate D-ribonucleoside | cytosol | 3.1.3.5 | - | -
rxn01670: Nicotinamide ribonucleotide phosphohydrolase | H2O + Nicotinamide ribonucleotide -> Phosphate + H+ + N-Ribosylnicotinamide | cytosol | 3.1.3.5 | - | -
rxn00942: N-Ribosylnicotinamide ribohydrolase | H2O + N-Ribosylnicotinamide -> H+ + D-Ribose + Nicotinamide | cytosol | 3.2.2.1 | - | -
rxn00077: ATP:NAD+ 2'-phosphotransferase | ATP + NAD -> NADP + ADP | cytosol | 2.7.1.23 | - | -
rxn00338: L-aspartate oxidase | O2 + L-Aspartate -> H2O2 + H+ + Iminoaspartate | cytosol | 1.4.3.16 | - | -
rxn01261: nicotinate:NADP+ 6-oxidoreductase (hydroxylating) | NADPH + H+ + 6-Hydroxynicotinate -> H2O + NADP + Niacin | cytosol | 1.17.1.5 | - | -